# Insulin signaling pathway - Falco peregrinus (peregrine falcon)
KEGG pathway fpg04910
Organism: Falco peregrinus (peregrine falcon) (Eukaryotes > Animals > Birds > Falconiformes)
Derived from the reference map by orthology, which does not show that the pathway is active here.
Class: Organismal Systems > Endocrine system

Interactions and regulation (reference wiring, genes placed by orthology)
* Key: -> activation, -| inhibition, => induced expression, =| repressed expression, --- binding, -+- dissociation, ..> indirect effect, -/- lost interaction, ... state change.
* INS -> INSR
* INSR -> IRS1/IRS4/IRS2 (phosphorylation)
* IRS1/IRS4/IRS2 -> PIK3CA group (PIK3CA, PIK3CD, PIK3CB, PIK3R3, PIK3R2, PIK3R1)
* PIK3CA group -> PRKCZ; PDPK1 via Phosphatidylinositol-3,4,5-trisphosphate
* PDPK1 -> AKT1/AKT3/AKT2 (phosphorylation)
* PDPK1 -> PRKCZ (phosphorylation)
* AKT1/AKT3/AKT2 -> PDE3B (phosphorylation)
* AKT1/AKT3/AKT2 ..> PPP1CA group (PPP1CA, PPP1CB, PPP1CC, PPP1R3B, PPP1R3A, PPP1R3C, PPP1R3D, GINS4)
* PPP1CA group -| PHKG1 group (PHKG1, CALML4, CALM2, CALM1, PHKA1, PHKB, PHKA2, 101923747 [CALM]) (dephosphorylation)
* PPP1CA group -> GYS2 (dephosphorylation)
* GYS2 -> Starch
* PHKG1 group -> PYGL/PYGB (phosphorylation)
* PYGL/PYGB -| Starch
* PDE3B -| 3',5'-Cyclic AMP
* 3',5'-Cyclic AMP -> PRKACB group (PRKACB, PRKAR2A, PRKAR2B, PRKAR1A, PRKAR1B)

Genes
* INS (101915745): insulin [K04526]
* INSR (101914421): insulin receptor [K04527; EC 2.7.10.1]
* IRS1 (101922249): insulin receptor substrate 1 [K16172]
* IRS4 (101918515): insulin receptor substrate 4 [K07187]
* IRS2 (101924402): insulin receptor substrate 2 [K07187]
* PIK3R3 (101913266): phosphoinositide-3-kinase regulatory subunit 3 [K02649]
* PIK3R2 (101915242): phosphoinositide-3-kinase regulatory subunit 2 [K02649]
* PIK3R1 (101924523): phosphoinositide-3-kinase regulatory subunit 1 [K02649]
* PIK3CA (101911441): phosphatidylinositol-4,5-bisphosphate 3-kinase catalytic subunit alpha [K00922; EC 2.7.1.153]
* PIK3CD (101919202): phosphatidylinositol-4,5-bisphosphate 3-kinase catalytic subunit delta [K00922; EC 2.7.1.153]
* PIK3CB (101923805): phosphatidylinositol-4,5-bisphosphate 3-kinase catalytic subunit beta [K00922; EC 2.7.1.153]
* PDPK1 (101919837): 3-phosphoinositide dependent protein kinase 1 [K06276; EC 2.7.11.1]
* AKT1 (101910975): AKT serine/threonine kinase 1 [K04456; EC 2.7.11.1]
* AKT3 (101918846): AKT serine/threonine kinase 3 [K04456; EC 2.7.11.1]
* AKT2 (101918868): AKT serine/threonine kinase 2 [K04456; EC 2.7.11.1]
* GYS2 (101918224): glycogen synthase 2 [K00693; EC 2.4.1.11]
* PPP1CA (101913968): protein phosphatase 1 catalytic subunit alpha [K06269; EC 3.1.3.16]
* PPP1CB (101916649): protein phosphatase 1 catalytic subunit beta [K06269; EC 3.1.3.16]
* PPP1CC (101924787): protein phosphatase 1 catalytic subunit gamma [K06269; EC 3.1.3.16]
* PPP1R3B (101911089): protein phosphatase 1 regulatory subunit 3B [K07189]
* PPP1R3A (101911356): protein phosphatase 1 regulatory subunit 3A [K07189]
* PPP1R3C (101916539): protein phosphatase 1 regulatory subunit 3C [K07189]
* PPP1R3D (101917363): protein phosphatase 1 regulatory subunit 3D [K07189]
* GINS4 (101921380): GINS complex subunit 4 [K07189]
* PHKG1 (101920077): phosphorylase kinase catalytic subunit gamma 1 [K00871; EC 2.7.11.19]
* PHKA1 (101913028): phosphorylase kinase regulatory subunit alpha 1 [K07190]
* PHKB (101913927): phosphorylase kinase regulatory subunit beta [K07190]
* PHKA2 (101924493): phosphorylase kinase regulatory subunit alpha 2 [K07190]
* CALML4 (101912097): calmodulin like 4 [K02183]
* CALM2 (101916818): calmodulin 2 [K02183]
* CALM1 (101919099): calmodulin 1 [K02183]
* 101923747: calmodulin, striated muscle [K02183]
* PYGL (101912765): glycogen phosphorylase L [K00688; EC 2.4.1.1]
* PYGB (101920493): glycogen phosphorylase [K00688; EC 2.4.1.1]
* PDE3B (101919766): phosphodiesterase 3B [K13296; EC 3.1.4.17]
* PRKACB (101921803): protein kinase cAMP-activated catalytic subunit beta [K04345; EC 2.7.11.11]
* PRKAR2A (101911078): protein kinase cAMP-dependent type II regulatory subunit alpha [K04739]
* PRKAR2B (101914131): protein kinase cAMP-dependent type II regulatory subunit beta [K04739]
* PRKAR1A (101922307): protein kinase cAMP-dependent type I regulatory subunit alpha [K04739]
* PRKAR1B (101922680): protein kinase cAMP-dependent type I regulatory subunit beta [K04739]
* PRKCZ (101923933): protein kinase [K18952; EC 2.7.11.13]
